Organism: Pediococcus claussenii ATCC BAA-344, genome GCF_000237995.1 (Bacilli); 2 of 10 orthologous groups of one pathway present.

- MetE, Methionine synthase II (cobalamin-independent) (COG0620; EC 2.1.1.14): PECL_RS01455 (WP_014214816.1, 759 aa), PECL_RS07310 (WP_014215937.1, 378 aa)
- MetK, S-adenosylmethionine synthetase (COG0192; EC 2.5.1.6): PECL_RS05705 (WP_014215646.1, 395 aa)
Not found in this genome: ThrA (COG0460), MetA (COG1897), MetC (COG0626), MET2 (COG2021), MET17 (COG2873), MetH1 (COG0646), MetH2 (COG1410), MetK2 (COG1812)

Pathway or system: Methionine biosynthesis.
